Organism: Rattus norvegicus (translated from human by orthology)

Regulation collected from pathway and interaction resources:
Signalling regulators without a cited paper, each activates [this gene product]: Eif5, Mlst8, Mtor, Rptor [Wang]
A0A0G2JSI8 regulates transcription of [this gene product] [HTRIdb; PMID 20610535]
Myc (Myc proto-oncogene protein) induces transcription of [this gene product] [DoRothEA-A, HTRI, HTRIdb, RegNetwork, TFactS, TRED, DoRothEA confidence A; PMID 12747840]
Binding partners, no direction known: A6HQV8 [HPRD, SPIKE; PMID 16169070]; Aagab [HPRD, SPIKE; PMID 16169070]; Dcdc2b [HINT, Wang; PMID 33961781, 35271311]; Eif1 [DIP, HINT; PMID 23623729, 32680882, 32883864, 33289941, 35489072, 37802027]; Eif1-ps8 [DIP, HINT; PMID 23623729, 32680882, 32883864, 33289941, 35489072, 37802027]; Eif1a [DIP, HPRD, SPIKE; PMID 23623729, 12514125, 16189514]; Eif1ax [DIP, HPRD, SPIKE; PMID 23623729, 12514125, 16189514]; Eif3a [DIP, HINT, IntAct, Wang; PMID 23623729, 25171412, 32680882, 32883864, 33289941, 33961781, 35489072, 37802027, 38287194, 38641729]; Eif3b [HINT, Wang; PMID 18628297, 19245811, 33961781, 35271311]; Eif3d [HINT, InnateDB, Wang; PMID 23623729, 32680882, 32883864, 33289941, 33961781, 35489072, 37802027, 38287194, 38641729, 18628297]; Eif3e [HINT, HPRD, IntAct, Wang; PMID 10504338, 23623729, 25171412, 32680882, 32883864, 33289941, 33961781, 35489072, 37802027, 38287194, 38641729]; Eif3f [HINT, Wang; PMID 23623729, 24396066, 32680882, 32883864, 33289941, 33961781, 35489072, 37802027, 38287194, 38641729]; Eif3g [HINT, HPRD, Lit-BM-17, SPIKE, Wang; PMID 24396066, 33961781, 35271311, 9822659, 26186194, 16189514]; Eif3h [HINT, Wang; PMID 19615732, 23623729, 32680882, 32883864, 33289941, 33961781, 35489072, 37802027, 38287194, 38641729]; Eif3j [HPRD, Wang; PMID 9822659]; Eif3k [HINT, HPRD, Wang; PMID 14519125, 23623729, 33961781]; Eif3l [HINT, Wang; PMID 23623729, 33961781]; Eif3m [HINT, Wang; PMID 23623729, 33961781]; Smad9 [HPRD, SPIKE; PMID 15231748, 16189514]; Snip1 [HPRD, SPIKE; PMID 15231748]

Target: Eif3c
Identifier: B5DFC8
Protein name: Eukaryotic translation initiation factor 3 subunit C